Protein lipoylation via exogenous pathway in Brumimicrobium oceani

Class: Protein modification. Proteins placed by automatic annotation (unreviewed entries).

Sub-pathway: protein N(6)-(lipoyl)lysine from lipoate
Step 1 of 2: lipoate--protein ligase (EC 6.3.1.20). Genes: DIT68_08080 (A0A2U2XCT2)
  L-lysyl-[lipoyl-carrier protein] + (R)-lipoate + ATP = N(6)-[(R)-lipoyl]-L-lysyl-[lipoyl-carrier protein] + AMP + diphosphate + H(+) [RHEA:49288]
